# Alanine, aspartate and glutamate metabolism - Dactylosporangium aurantiacum
KEGG pathway daur00250
Organism: Dactylosporangium aurantiacum (Prokaryotes > Bacteria > Actinomycetota > Dactylosporangium)
Derived from the reference map by orthology, which does not show that the pathway is active here.
Class: Metabolism > Amino acid metabolism

[GABA (gamma-Aminobutyrate) shunt (module M00027, complete in this genome)]
1. L-Glutamate => 4-Aminobutanoate. L-Glutamate <=> 4-Aminobutanoate + CO2 (R00261, EC 4.1.1.15). Catalysed by glutamate decarboxylase: Daura_31700.
2. 4-Aminobutanoate <=> Succinate semialdehyde. 4-Aminobutanoate + 2-Oxoglutarate <=> Succinate semialdehyde + L-Glutamate (R01648, EC 2.6.1.19). Catalysed by 4-aminobutyrate aminotransferase: Daura_10005; 4-aminobutyrate aminotransferase / (S)-3-amino-2-methylpropionate transaminase / 5-aminovalerate transaminase: gabT (Daura_46880).
3. Succinate semialdehyde => Succinate. Succinate semialdehyde + NAD+ + H2O <=> Succinate + NADH + H+ (R00713, EC 1.2.1.16). Catalysed by succinate-semialdehyde dehydrogenase / glutarate-semialdehyde dehydrogenase: Daura_20440. Alternatively: Succinate semialdehyde + NADP+ + H2O <=> Succinate + NADPH + H+ (R00714, EC 1.2.1.16, 1.2.1.79). Catalysed by succinate-semialdehyde dehydrogenase / glutarate-semialdehyde dehydrogenase: Daura_20440.

[Further reactions]
  L-Glutamate <=> Ammonia + 2-Oxoglutarate. L-Glutamate + NAD+ + H2O <=> 2-Oxoglutarate + Ammonia + NADH + H+ (R00243, EC 1.4.1.2). Catalysed by glutamate dehydrogenase: Daura_07030, Daura_30590.
  L-Glutamate <=> Ammonia + 2-Oxoglutarate. L-Glutamate + NADP+ + H2O <=> 2-Oxoglutarate + Ammonia + NADPH + H+ (R00248, EC 1.4.1.13, 1.4.1.4). Catalysed by glutamate dehydrogenase (NADP+): Daura_30475; glutamate synthase (NADPH) large chain: gltB (Daura_09045); glutamate synthase (NADPH) small chain: Daura_09050, Daura_25905.
  L-Glutamine + 2-Oxoglutarate => L-Glutamate. 2 L-Glutamate + NADP+ <=> L-Glutamine + 2-Oxoglutarate + NADPH + H+ (R00114, EC 1.4.1.13). Catalysed by glutamate synthase (NADPH) large chain: gltB; glutamate synthase (NADPH) small chain: Daura_09050, Daura_25905.
  L-Glutamate => L-Glutamine. ATP + L-Glutamate + Ammonia <=> ADP + Orthophosphate + L-Glutamine (R00253, EC 6.3.1.2). Catalysed by glutamine synthetase: Daura_07960, Daura_28240, Daura_28590, Daura_32030, glnA (Daura_43360), glnA (Daura_43395).
  L-Glutamine => Ammonia + L-Glutamate. L-Glutamine + H2O <=> L-Glutamate + Ammonia (R00256, EC 3.5.1.2, 6.3.5.5). Catalysed by carbamoyl-phosphate synthase large subunit: carB (Daura_40740); carbamoyl-phosphate synthase small subunit: carA (Daura_40745); phosphoribosylformylglycinamidine synthase subunit PurQ / glutaminase: purQ (Daura_49835).
  L-Glutamine => Carbamoyl phosphate. 2 ATP + L-Glutamine + HCO3- + H2O <=> 2 ADP + Orthophosphate + L-Glutamate + Carbamoyl phosphate (R00575, EC 6.3.5.5). Catalysed by carbamoyl-phosphate synthase large subunit: carB; carbamoyl-phosphate synthase small subunit: carA.
  L-Glutamine => D-Glucosamine 6-phosphate. L-Glutamine + D-Fructose 6-phosphate <=> L-Glutamate + D-Glucosamine 6-phosphate (R00768, EC 2.6.1.16). Catalysed by glutamine---fructose-6-phosphate transaminase (isomerizing): Daura_05240.
  L-Glutamine => 5-Phosphoribosylamine. 5-Phosphoribosylamine + Diphosphate + L-Glutamate <=> L-Glutamine + 5-Phospho-alpha-D-ribose 1-diphosphate + H2O (R01072, EC 2.4.2.14). Catalysed by amidophosphoribosyltransferase: Daura_49755.
  (S)-1-Pyrroline-5-carboxylate <=> L-Glutamate. (S)-1-Pyrroline-5-carboxylate + NAD+ + 2 H2O <=> L-Glutamate + NADH + H+ (R00707, EC 1.2.1.88). Catalysed by 1-pyrroline-5-carboxylate dehydrogenase: pruA (Daura_46690).
  (S)-1-Pyrroline-5-carboxylate <=> L-Glutamate. (S)-1-Pyrroline-5-carboxylate + NADP+ + 2 H2O <=> L-Glutamate + NADPH + H+ (R00708, EC 1.2.1.88). Catalysed by 1-pyrroline-5-carboxylate dehydrogenase: pruA.
  L-Alanine <=> Pyruvate. L-Alanine + 2-Oxoglutarate <=> Pyruvate + L-Glutamate (R00258, EC 2.6.1.2). Catalysed by alanine-synthesizing transaminase: Daura_37075.
  Pyruvate => L-Alanine. L-Alanine + NAD+ + H2O <=> Pyruvate + Ammonia + NADH + H+ (R00396, EC 1.4.1.1). Catalysed by alanine dehydrogenase: ald (Daura_40175).
  L-Aspartate => Oxaloacetate. L-Aspartate + H2O + Oxygen <=> Oxaloacetate + Ammonia + Hydrogen peroxide (R00357, EC 1.4.3.16). Catalysed by L-aspartate oxidase: Daura_01255.
  L-Aspartate <=> D-Aspartate (R00491, EC 5.1.1.13). Catalysed by aspartate racemase: Daura_30070.
  L-Aspartate <=> L-Asparagine. ATP + L-Aspartate + L-Glutamine + H2O <=> AMP + Diphosphate + L-Asparagine + L-Glutamate (R00578, EC 6.3.5.4). Catalysed by asparagine synthase (glutamine-hydrolysing): asnB (Daura_09815), Daura_33550, Daura_34170, asnB (Daura_37925), Daura_38995, asnB (Daura_40390).
  L-Aspartate => N6-(1,2-Dicarboxyethyl)-AMP. GTP + IMP + L-Aspartate <=> GDP + Orthophosphate + N6-(1,2-Dicarboxyethyl)-AMP (R01135, EC 6.3.4.4). Catalysed by adenylosuccinate synthase: Daura_12175, Daura_50975.
  N6-(1,2-Dicarboxyethyl)-AMP => Fumarate. N6-(1,2-Dicarboxyethyl)-AMP <=> Fumarate + AMP (R01083, EC 4.3.2.2). Catalysed by adenylosuccinate lyase: purB (Daura_28585), Daura_49845.
  L-Aspartate => N-Carbamoyl-L-aspartate. Carbamoyl phosphate + L-Aspartate <=> Orthophosphate + N-Carbamoyl-L-aspartate (R01397, EC 2.1.3.2). Catalysed by aspartate carbamoyltransferase catalytic subunit: Daura_40755.
  L-Aspartate => N-(L-Arginino)succinate. ATP + L-Citrulline + L-Aspartate <=> AMP + Diphosphate + N-(L-Arginino)succinate (R01954, EC 6.3.4.5). Catalysed by argininosuccinate synthase: argG (Daura_01845).
  N-(L-Arginino)succinate => Fumarate. N-(L-Arginino)succinate <=> Fumarate + L-Arginine (R01086, EC 4.3.2.1). Catalysed by argininosuccinate lyase: argH (Daura_40515).

[Compounds on the reference map, across all species]
Ammonia; Pyruvate; L-Glutamate; 2-Oxoglutarate; Oxaloacetate; L-Alanine; Succinate; L-Aspartate; L-Glutamine; Fumarate; L-Asparagine; Citrate; Carbamoyl phosphate; Succinate semialdehyde; 4-Aminobutanoate; D-Glucosamine 6-phosphate; D-Aspartate; N-Carbamoyl-L-aspartate; 2-Oxoglutaramate; N-Acetyl-L-aspartate; 2-Oxosuccinamate; 5-Phosphoribosylamine; N-(L-Arginino)succinate; N6-(1,2-Dicarboxyethyl)-AMP; (S)-1-Pyrroline-5-carboxylate; N-Acetylaspartylglutamate; beta-Citryl-L-glutamate; N-Acetylaspartylglutamylglutamate

[Modules complete in this genome]
  GABA (gamma-Aminobutyrate) shunt (M00027)

[Related pathways]
  Glycolysis / Gluconeogenesis; Citrate cycle (TCA cycle); Arginine biosynthesis; Purine metabolism; Pyrimidine metabolism; Glycine, serine and threonine metabolism; Monobactam biosynthesis; Lysine biosynthesis; Arginine and proline metabolism; Histidine metabolism; beta-Alanine metabolism; Cyanoamino acid metabolism; D-Amino acid metabolism; Glutathione metabolism; Amino sugar and nucleotide sugar metabolism; Pyruvate metabolism; Glyoxylate and dicarboxylate metabolism; Butanoate metabolism; C5-Branched dibasic acid metabolism; Nicotinate and nicotinamide metabolism; Pantothenate and CoA biosynthesis; Porphyrin metabolism; Nitrogen metabolism
